AGORA2 Alistipes onderdonkii ERR1022461: Lysine metabolism
Organism: Alistipes onderdonkii ERR1022461
5 reactions and 4 genes.

- LL-2,6-Diaminoheptanedioate <-> meso-2,6-Diaminoheptanedioate in the cytosol. diaminopimelate epimerase (EC 5.1.1.7), encoded by ERR1022461.contigs.RAST.CDS.2864.
- meso-2,6-Diaminoheptanedioate + H+ -> CO2 + L-lysine in the cytosol. diaminopimelate decarboxylase (EC 4.1.1.20), encoded by ERR1022461.contigs.RAST.CDS.867.
- L-lysine <-> (3S)-3,6-Diaminohexanoate in the cytosol. Lysine 2,3-aminomutase (EC 5.4.3.2), encoded by ERR1022461.contigs.RAST.CDS.1805.
- L-2-Amino-6-oxopimelate -> H2O + H+ + 2,3,4,5-Tetrahydrodipicolinate in the cytosol. L-2-Amino-6-oxopimelate conversion to 2,3,4,5-Tetrahydrodipicolinate (spontaneous), no gene assigned.
- H2O + Succinyl-CoA + 2,3,4,5-Tetrahydrodipicolinate -> CoA + N-Succinyl-2-L-amino-6-oxoheptanedioate in the cytosol. tetrahydrodipicolinate succinylase (EC 2.3.1.117), encoded by ERR1022461.contigs.RAST.CDS.1733.